Organism: Tolumonas osonensis. Proteins placed by automatic annotation (unreviewed entries).

Member: glucosamine-1-phosphate N-acetyltransferase (EC 2.3.1.157); UDP-N-acetylglucosamine diphosphorylase (EC 2.7.7.23). Genes: glmU (HNR75_002849, A0A841GQP4)
  alpha-D-glucosamine 1-phosphate + acetyl-CoA = N-acetyl-alpha-D-glucosamine 1-phosphate + CoA + H(+) [RHEA:13725]
  N-acetyl-alpha-D-glucosamine 1-phosphate + UTP + H(+) = UDP-N-acetyl-alpha-D-glucosamine + diphosphate [RHEA:13509]
Member: UDP-3-O-(3-hydroxymyristoyl)glucosamine N-acyltransferase (EC 2.3.1.191). Genes: lpxD (HNR75_001921, A0A841GLG5)
  a UDP-3-O-[(3R)-3-hydroxyacyl]-alpha-D-glucosamine + a (3R)-hydroxyacyl-[ACP] = a UDP-2-N,3-O-bis[(3R)-3-hydroxyacyl]-alpha-D-glucosamine + holo-[ACP] + H(+) [RHEA:53836]
Member: lipid-A-disaccharide synthase (EC 2.4.1.182). Genes: lpxB (HNR75_001924, A0A841GA32)
  a lipid X + a UDP-2-N,3-O-bis[(3R)-3-hydroxyacyl]-alpha-D-glucosamine = a lipid A disaccharide + UDP + H(+) [RHEA:67828]

Pathway: LPS lipid A biosynthesis (bacterial outer membrane biogenesis) in Tolumonas osonensis.
